One subsystem of EMBL GEMs Woeseia oceani XK5, a genome-scale metabolic model of Woeseia oceani XK5: 97 reactions and 71 genes.
The model file names no subsystems; reactions are grouped by the subsystem or pathway that their identifiers have in BiGG, VMH, KEGG or MetaCyc, so a group may be only a fragment of its pathway.

1. Adenylate kinase, EC 2.7.4.3
   AMP + ATP <-> 2 ADP  (cytosol)
   Genes: WP_068617344.1

2. Adentylate kinase (GTP), EC 2.7.4.4
   AMP + GTP <-> ADP + GDP  (cytosol)
   Genes: WP_068617344.1

3. Adenylate cyclase, EC 4.6.1.1
   ATP -> CAMP + Diphosphate  (cytosol)
   Genes: WP_068615564.1

4. 3',5'-cyclic-nucleotide phosphodiesterase, EC 3.1.4.53
   CAMP + H2O -> AMP + H+  (cytosol)
   Genes: WP_068611636.1 or WP_068615227.1 or WP_068616109.1

5. Ap4A synthetase, EC 2.7.7
   2 ATP + H+ -> P1,P4-Bis(5'-adenosyl) tetraphosphate + Diphosphate  (cytosol)
   Genes: WP_068615042.1

6. Ap4A hydrolase, EC 3.6.1.41
   P1,P4-Bis(5'-adenosyl) tetraphosphate + H2O -> 2 ADP + 2 H+  (cytosol)
   Genes: WP_068616763.1

7. ATP amine hydrolysis (spontaneous), EC 3.5.4.18
   ATP + H+ + H2O -> ITP + Ammonium  (cytosol)
   Genes: none (spontaneous)

8. Adentylate kinase (ITP)
   AMP + ITP <-> ADP + IDP  (cytosol)
   Genes: WP_068617344.1

9. Nucleoside-triphosphatase (ITP), EC 3.6.1.5
   H2O + ITP -> H+ + IDP + Phosphate  (cytosol)
   Genes: WP_082990032.1

10. Nucleoside triphosphate pyrophosphorylase (itp), EC 3.6.1.8
   H2O + ITP -> H+ + IMP + Diphosphate  (cytosol)
   Genes: WP_068618519.1

11. 5'-nucleotidase (IMP), EC 3.1.3.5
   H2O + IMP -> Inosine + Phosphate  (cytosol)
   Genes: WP_068615024.1

12. Insosine kinase, EC 2.7.1.73
   ATP + Inosine -> ADP + H+ + IMP  (cytosol)

13. Purine-nucleoside phosphorylase (Inosine), EC 2.4.2.15
   Inosine + Phosphate <-> Hypoxanthine + Alpha-D-Ribose 1-phosphate  (cytosol)
   Genes: WP_068617659.1

14. Hypoxanthine dehydrogenase, EC 1.17.1.4
   H2O + Hypoxanthine + NAD+ -> H+ + NADH + Xanthine  (cytosol)
   Genes: WP_068612634.1 or WP_068612637.1 or WP_068614030.1 or WP_082989903.1 or (WP_068615243.1 and WP_068615246.1) or (WP_068617644.1 and WP_068619491.1) or (WP_068612932.1 and WP_068612935.1 and WP_082990271.1)

15. Purine-nucleoside phosphorylase (Xanthosine), EC 2.4.2.1
   Phosphate + Xanthosine <-> Alpha-D-Ribose 1-phosphate + Xanthine  (cytosol)
   Genes: WP_068617659.1

16. Purine-nucleoside phosphorylase (Adenosine), EC 2.4.2.1
   Adenosine + Phosphate <-> Adenine + Alpha-D-Ribose 1-phosphate  (cytosol)
   Genes: WP_068617659.1

17. Adenine deaminase, EC 3.5.4.2
   Adenine + H+ + H2O -> Hypoxanthine + Ammonium  (cytosol)
   Genes: WP_068611676.1 or WP_068613476.1 or WP_068619508.1 or WP_082989944.1 or WP_082990104.1 or WP_082990235.1

18. Hypoxanthine phosphoribosyltransferase (Hypoxanthine), EC 2.4.2.8
   Hypoxanthine + 5-Phospho-alpha-D-ribose 1-diphosphate -> IMP + Diphosphate  (cytosol)
   Genes: WP_068616411.1 or WP_068617628.1

19. Purine-nucleoside phosphorylase (Deoxyinosine), EC 2.4.2.4
   Deoxyinosine + Phosphate <-> 2-Deoxy-D-ribose 1-phosphate + Hypoxanthine  (cytosol)
   Genes: WP_068617659.1

20. Deoxyuridine phosphorylase, EC 2.4.2.4
   Deoxyuridine + Phosphate <-> 2-Deoxy-D-ribose 1-phosphate + Uracil  (cytosol)
   Genes: WP_068617659.1 or WP_068617678.1

21. Purine-nucleoside phosphorylase (Deoxyadenosine), EC 2.4.2.1
   Deoxyadenosine + Phosphate <-> 2-Deoxy-D-ribose 1-phosphate + Adenine  (cytosol)
   Genes: WP_068617659.1

22. Purine-nucleoside phosphorylase (Deoxyguanosine), EC 2.4.2.4
   Deoxyguanosine + Phosphate <-> 2-Deoxy-D-ribose 1-phosphate + Guanine  (cytosol)
   Genes: WP_068617659.1

23. Thymidine phosphorylase, EC 2.4.2.4
   Phosphate + Thymidine <-> 2-Deoxy-D-ribose 1-phosphate + Thymine  (cytosol)
   Genes: WP_068617678.1

24. Guanine deaminase, EC 3.5.4.3
   Guanine + H+ + H2O -> Ammonium + Xanthine  (cytosol)
   Genes: WP_068617632.1

25. Xanthine dehydrogenase, EC 1.17.1.4
   H2O + NAD+ + Xanthine -> H+ + NADH + Urate  (cytosol)
   Genes: WP_068612634.1 or WP_068612637.1 or WP_068614030.1 or WP_082989903.1 or (WP_068615243.1 and WP_068615246.1) or (WP_068617644.1 and WP_068619491.1) or (WP_068612932.1 and WP_068612935.1 and WP_082990271.1)

26. Xanthine phosphoribosyltransferase, EC 2.4.2.8
   5-Phospho-alpha-D-ribose 1-diphosphate + Xanthine -> Diphosphate + Xanthosine 5'-phosphate  (cytosol)
   Genes: WP_068617628.1

27. 5'-nucleotidase (XMP), EC 3.1.3.5
   H2O + Xanthosine 5'-phosphate -> Phosphate + Xanthosine  (cytosol)
   Genes: WP_068615024.1

28. Guanine phosphoribosyltransferase, EC 2.4.2.8
   Guanine + 5-Phospho-alpha-D-ribose 1-diphosphate -> GMP + Diphosphate  (cytosol)
   Genes: WP_068616411.1 or WP_068617628.1

29. Guanylate kinase (GMP:ATP), EC 2.7.4.8
   ATP + GMP <-> ADP + GDP  (cytosol)
   Genes: WP_068618527.1

30. 5'-nucleotidase (GMP), EC 3.1.3.5
   GMP + H2O -> Guanosine + Phosphate  (cytosol)
   Genes: WP_068615024.1

31. Purine-nucleoside phosphorylase (Guanosine), EC 2.4.2.15
   Guanosine + Phosphate <-> Guanine + Alpha-D-Ribose 1-phosphate  (cytosol)
   Genes: WP_068617659.1

32. Uracil phosphoribosyltransferase, EC 2.4.2.9
   5-Phospho-alpha-D-ribose 1-diphosphate + Uracil -> Diphosphate + UMP  (cytosol)
   Genes: WP_068616923.1

33. 5'-nucleotidase (UMP), EC 3.1.3.5
   H2O + UMP -> Phosphate + Uridine  (cytosol)
   Genes: WP_068615024.1 or WP_068617562.1

34. UMP kinase, EC 2.7.4.4
   ATP + UMP <-> ADP + UDP  (cytosol)
   Genes: WP_068614975.1 or WP_068615821.1

35. Cytosine deaminase, EC 3.5.4.1
   Cytosine + H+ + H2O -> Ammonium + Uracil  (cytosol)
   Genes: WP_068614209.1

36. Cytidylate kinase (CMP), EC 2.7.4.25
   ATP + CMP <-> ADP + CDP  (cytosol)
   Genes: WP_068614975.1 or WP_068615821.1

37. Nucleoside-diphosphate kinase (ATP:CDP), EC 2.7.4.6
   ATP + CDP <-> ADP + CTP  (cytosol)
   Genes: WP_068614142.1

38. Nucleoside-triphosphatase (CTP), EC 3.6.1.5
   CTP + H2O -> CDP + H+ + Phosphate  (cytosol)
   Genes: WP_082990032.1

39. Ribonucleoside-diphosphate reductase (CDP), EC 1.17.4.1
   CDP + Reduced thioredoxin -> DCDP + H2O + Oxidized thioredoxin  (cytosol)
   Genes: WP_068617363.1 or WP_068619463.1

40. Cytidylate kinase (dCMP), EC 2.7.4.25
   ATP + DCMP <-> ADP + DCDP  (cytosol)
   Genes: WP_068614975.1 or WP_068615821.1

41. Nucleoside-diphosphate kinase (ATP:dCDP), EC 2.7.4.6
   ATP + DCDP <-> ADP + DCTP  (cytosol)
   Genes: WP_068614142.1

42. DCTP deaminase, EC 3.5.4.13
   DCTP + H+ + H2O -> DUTP + Ammonium  (cytosol)
   Genes: WP_068616257.1

43. DUTP diphosphatase, EC 3.6.1.23
   DUTP + H2O -> DUMP + H+ + Diphosphate  (cytosol)
   Genes: WP_068611865.1

44. 5'-nucleotidase (dUMP), EC 3.1.3.89
   DUMP + H2O -> Deoxyuridine + Phosphate  (cytosol)
   Genes: WP_068615024.1 or WP_068617562.1

45. Deoxyuridine kinase (ATP:Deoxyuridine), EC 2.7.1.21
   ATP + Deoxyuridine -> ADP + DUMP + H+  (cytosol)
   Genes: WP_068615563.1

46. Thymidylate synthase, EC 2.1.1.45
   DUMP + 5,10-Methylenetetrahydrofolate -> 7,8-Dihydrofolate + DTMP  (cytosol)
   Genes: WP_068616781.1

47. DTMP kinase, EC 2.7.4.9
   ATP + DTMP <-> ADP + DTDP  (cytosol)
   Genes: WP_068615703.1

48. Nucleoside-diphosphate kinase (ATP:dTDP), EC 2.7.4.6
   ATP + DTDP <-> ADP + DTTP  (cytosol)
   Genes: WP_068614142.1

49. Nucleoside triphosphate pyrophosphorylase (dttp), EC 3.6.1.19
   DTTP + H2O -> DTMP + H+ + Diphosphate  (cytosol)
   Genes: WP_068615537.1

50. 5'-nucleotidase (dTMP), EC 3.1.3.89
   DTMP + H2O -> Phosphate + Thymidine  (cytosol)
   Genes: WP_068615024.1 or WP_068617562.1

51. Thymidine kinase (ATP:thymidine), EC 2.7.1.21
   ATP + Thymidine -> ADP + DTMP + H+  (cytosol)
   Genes: WP_068615563.1

52. Uridylate kinase (dUMP), EC 2.7.4.9
   ATP + DUMP <-> ADP + DUDP  (cytosol)
   Genes: WP_068614975.1

53. Nucleoside-diphosphate kinase (ATP:dUDP), EC 2.7.4.6
   ATP + DUDP <-> ADP + DUTP  (cytosol)
   Genes: WP_068614142.1

54. Nucleoside triphosphate pyrophosphorylase (dctp), EC 3.6.1.65
   DCTP + H2O -> DCMP + H+ + Diphosphate  (cytosol)
   Genes: WP_068615537.1 or WP_082990345.1

55. 5'-nucleotidase (dCMP), EC 3.1.3.89
   DCMP + H2O -> Deoxycytidine + Phosphate  (cytosol)
   Genes: WP_068615024.1

56. Deoxycytidine deaminase, EC 3.5.4.5
   Deoxycytidine + H+ + H2O -> Deoxyuridine + Ammonium  (cytosol)
   Genes: WP_082990333.1

57. Nucleoside triphosphate pyrophosphorylase (ctp), EC 3.6.1.8
   CTP + H2O -> CMP + H+ + Diphosphate  (cytosol)
   Genes: WP_068615537.1 or WP_082990345.1

58. Ribonucleoside triphosphate reductase  CTP, EC 1.17.4.2
   CTP + Reduced thioredoxin -> DCTP + H2O + Oxidized thioredoxin  (cytosol)
   Genes: WP_068616494.1

59. Diguanylate cyclase
   2 GTP -> 2 Diphosphate + Cyclic diguanosine monophosphate  (cytosol)
   Genes: WP_068612278.1 or WP_068612410.1 or WP_068614359.1 or WP_068614869.1 or WP_068614946.1 or WP_068615237.1 or WP_068615559.1 or WP_068617194.1 or WP_068617267.1 or WP_082989958.1 or WP_082989991.1 or WP_082990044.1 or WP_082990127.1

60. GTP diphosphohydrolase, EC 3.6.1.5
   GTP + 2 H2O -> GMP + 2 H+ + 2 Phosphate  (cytosol)
   Genes: WP_068613175.1

61. GTP amine hydrolysis (spontaneous)
   GTP + H+ + H2O -> Ammonium + XTP  (cytosol)
   Genes: none (spontaneous)

62. Nucleoside triphosphate pyrophosphorylase (xtp), EC 3.6.1.66
   H2O + XTP -> H+ + Diphosphate + Xanthosine 5'-phosphate  (cytosol)
   Genes: WP_068618519.1

63. Guanylate cyclase, EC 4.6.1.2
   GTP -> 3',5'-Cyclic GMP + Diphosphate  (cytosol)
   Genes: WP_068615564.1

64. 3',5'-cyclic-nucleotide phosphodiesterase, EC 3.1.4.35
   3',5'-Cyclic GMP + H2O -> GMP + H+  (cytosol)
   Genes: WP_068611636.1

65. Linear diguanylate phosphodiesterase
   H2O + 5-Phosphoguanylyl(3->5)guanosine -> 2 GMP + H+  (cytosol)

66. Nucleoside-diphosphate kinase (ATP:GDP), EC 2.7.4.6
   ATP + GDP <-> ADP + GTP  (cytosol)
   Genes: WP_068614142.1

67. Nucleoside-diphosphate kinase (ATP:UDP), EC 2.7.4.6
   ATP + UDP <-> ADP + UTP  (cytosol)
   Genes: WP_068614142.1

68. Nucleoside triphosphate pyrophosphorylase (utp), EC 3.6.1.8
   H2O + UTP -> H+ + Diphosphate + UMP  (cytosol)
   Genes: WP_068615537.1

69. Ribonucleoside triphosphate reductase  UTP, EC 1.17.4.2
   Reduced thioredoxin + UTP -> DUTP + H2O + Oxidized thioredoxin  (cytosol)
   Genes: WP_068616494.1

70. Nicotinate-nucleotide adenylyltransferase, EC 2.7.7.18
   ATP + H+ + Nicotinate D-ribonucleotide <-> Deamino-NAD+ + Diphosphate  (cytosol)
   Genes: WP_068616856.1

71. 5'-nucleotidase (CMP), EC 3.1.3.91
   CMP + H2O -> Cytidine + Phosphate  (cytosol)
   Genes: WP_068615024.1

72. Cytidine deaminase, EC 3.5.4.5
   Cytidine + H+ + H2O -> Ammonium + Uridine  (cytosol)
   Genes: WP_082990333.1

73. 5'-nucleotidase (AMP), EC 3.1.3.5
   AMP + H2O -> Adenosine + Phosphate  (cytosol)
   Genes: WP_068615024.1

74. Adenosine deaminase, EC 3.5.4.4
   Adenosine + H+ + H2O -> Inosine + Ammonium  (cytosol)
   Genes: WP_082990170.1

75. Adenosine kinase, EC 2.7.1.74
   Adenosine + ATP -> ADP + AMP + H+  (cytosol)
   Genes: WP_068617344.1 or WP_068619116.1

76. Nucleoside-triphosphatase (GTP), EC 3.6.5.6
   GTP + H2O -> GDP + H+ + Phosphate  (cytosol)
   Genes: WP_082990032.1

77. Nucleoside triphosphate pyrophosphorylase (gtp), EC 3.6.1.8
   GTP + H2O -> GMP + H+ + Diphosphate  (cytosol)
   Genes: WP_068615537.1 or WP_082990125.1

78. Nucleoside triphosphate pyrophosphorylase (atp), EC 3.6.1.8
   ATP + H2O -> AMP + H+ + Diphosphate  (cytosol)
   Genes: WP_068615537.1

79. Ribonucleoside-diphosphate reductase (ADP), EC 1.17.4.1
   ADP + Reduced thioredoxin -> DADP + H2O + Oxidized thioredoxin  (cytosol)
   Genes: WP_068617363.1 or WP_068619463.1

80. Deoxyadenylate kinase, EC 2.7.4.3
   ATP + DAMP <-> ADP + DADP  (cytosol)
   Genes: WP_068617344.1 or WP_068617371.1

81. Nucleoside-diphosphate kinase (ATP:dADP), EC 2.7.4.6
   ATP + DADP <-> ADP + DATP  (cytosol)
   Genes: WP_068614142.1

82. DATP amine hydrolysis (spontaneous)
   DATP + H+ + H2O -> DITP + Ammonium  (cytosol)
   Genes: none (spontaneous)

83. Nucleoside triphosphate pyrophosphorylase (ditp), EC 3.6.1.66
   DITP + H2O -> DIMP + H+ + Diphosphate  (cytosol)
   Genes: WP_068618519.1

84. 5'-nucleotidase (dIMP)
   DIMP + H2O -> Deoxyinosine + Phosphate  (cytosol)
   Genes: WP_068615024.1

85. Nucleoside triphosphate pyrophosphorylase (datp), EC 3.6.1.19
   DATP + H2O -> DAMP + H+ + Diphosphate  (cytosol)
   Genes: WP_068615537.1 or WP_068617199.1

86. 5'-nucleotidase (dAMP), EC 3.1.3.89
   DAMP + H2O -> Deoxyadenosine + Phosphate  (cytosol)
   Genes: WP_068615024.1

87. Deoxyadenosine deaminase, EC 3.5.4.4
   Deoxyadenosine + H+ + H2O -> Deoxyinosine + Ammonium  (cytosol)
   Genes: WP_082990170.1

88. Ribonucleoside-diphosphate reductase (GDP), EC 1.17.4.1
   GDP + Reduced thioredoxin -> DGDP + H2O + Oxidized thioredoxin  (cytosol)
   Genes: WP_068617363.1 or WP_068619463.1

89. Deoxyguanylate kinase (dGMP:ATP), EC 2.7.4.8
   ATP + DGMP <-> ADP + DGDP  (cytosol)
   Genes: WP_068618527.1

90. Nucleoside-diphosphate kinase (ATP:dGDP), EC 2.7.4.6
   ATP + DGDP <-> ADP + DGTP  (cytosol)
   Genes: WP_068614142.1

91. Nucleoside triphosphate pyrophosphorylase (dgtp), EC 3.6.1.19
   DGTP + H2O -> DGMP + H+ + Diphosphate  (cytosol)
   Genes: WP_068615537.1 or WP_082990125.1

92. 5'-nucleotidase (dGMP), EC 3.1.3.89
   DGMP + H2O -> Deoxyguanosine + Phosphate  (cytosol)
   Genes: WP_068615024.1

93. Nucleoside triphosphate tripolyhydrolase, EC 3.1.5.1
   DGTP + H2O -> Deoxyguanosine + Inorganic triphosphate  (cytosol)
   Genes: WP_068619642.1

94. Ribonucleoside-diphosphate reductase (UDP), EC 1.17.4.1
   Reduced thioredoxin + UDP -> DUDP + H2O + Oxidized thioredoxin  (cytosol)
   Genes: WP_068617363.1 or WP_068619463.1

95. Ribonucleoside triphosphate reductase  ATP, EC 1.17.4.2
   ATP + Reduced thioredoxin -> DATP + H2O + Oxidized thioredoxin  (cytosol)
   Genes: WP_068616494.1

96. Ribonucleoside-triphosphate reductase (ATP) (flavodoxin)
   ATP + Flavodoxin (reduced) - obsolete -> DATP + H2O + Flavodoxin (oxidized) - obsolete  (cytosol)

97. Ribonucleoside triphosphate reductase  GTP, EC 1.17.4.2
   GTP + Reduced thioredoxin -> DGTP + H2O + Oxidized thioredoxin  (cytosol)
   Genes: WP_068616494.1

Genes: WP_082990170.1, WP_068611676.1, WP_068613476.1, WP_068619508.1, WP_082989944.1, WP_082990104.1, WP_082990235.1, WP_068617344.1, WP_068615564.1, WP_068619116.1, WP_068616763.1, WP_068615042.1, WP_068614209.1, WP_082990333.1, WP_068614975.1, WP_068615821.1, WP_068617371.1, WP_068616257.1, WP_068618527.1, WP_068612278.1, WP_068612410.1, WP_068614359.1, WP_068614869.1, WP_068614946.1, WP_068615237.1, WP_068615559.1, WP_068617194.1, WP_068617267.1, WP_082989958.1, WP_082989991.1, WP_082990044.1, WP_082990127.1, WP_068615703.1, WP_068615563.1, WP_068617659.1, WP_068617678.1, WP_068611865.1, WP_068613175.1, WP_068617632.1, WP_068616411.1, WP_068617628.1, WP_068612634.1, WP_068612637.1, WP_068614030.1, WP_082989903.1, WP_068615243.1, WP_068615246.1, WP_068617644.1, WP_068619491.1, WP_068612932.1, WP_068612935.1, WP_082990271.1, WP_068614142.1, WP_068616856.1, WP_068615024.1, WP_068617562.1, WP_082990032.1, WP_068615537.1, WP_082990125.1, WP_068618519.1, WP_082990345.1, WP_068617199.1, WP_068619642.1, WP_068611636.1, WP_068615227.1, WP_068616109.1, WP_068617363.1, WP_068619463.1, WP_068616494.1, WP_068616781.1, WP_068616923.1

Subsystem: Nucleotide Salvage Pathway